# Fatty acid biosynthesis - Corallococcus coralloides
KEGG pathway ccx00061
Organism: Corallococcus coralloides (Prokaryotes > Bacteria > Myxococcota > Corallococcus)
Derived from the reference map by orthology, which does not show that the pathway is active here.
Class: Metabolism > Lipid metabolism

[Fatty acid biosynthesis, initiation (module M00082, complete in this genome)]
(1) Acetyl-CoA <=> Malonyl-CoA. ATP + Acetyl-CoA + HCO3- <=> ADP + Orthophosphate + Malonyl-CoA (R00742, EC 6.4.1.2). Catalysed by acetyl-CoA carboxylase, biotin carboxylase subunit: pccA (COCOR_01072), accC (COCOR_06086), accC2 (COCOR_06267); acetyl-CoA carboxylase carboxyl transferase subunit alpha: accA (COCOR_03903); acetyl-CoA carboxylase carboxyl transferase subunit beta: accD (COCOR_05333); acetyl-CoA carboxylase biotin carboxyl carrier protein: COCOR_06085, accB1 (COCOR_06268).
(2) Malonyl-CoA => Malonyl-[acyl-carrier protein]. Malonyl-CoA + Acyl-carrier protein <=> CoA + Malonyl-[acyl-carrier protein] (R01626, EC 2.3.1.39). Catalysed by [acyl-carrier-protein] S-malonyltransferase: fabD (COCOR_02625).
(3) From the substrate of step 1: Acetyl-CoA => Acetyl-[acyl-carrier protein]. Reaction R01624. No gene is listed for this step.
(4) Acetyl-[acyl-carrier protein] + Malonyl-[acyl-carrier protein] => Acetoacetyl-[acp]. Acetyl-[acyl-carrier protein] + Malonyl-[acyl-carrier protein] <=> Acetoacetyl-[acp] + CO2 + Acyl-carrier protein (R04355, EC 2.3.1.179, 2.3.1.41). Catalysed by 3-oxoacyl-[acyl-carrier-protein] synthase I: fabF2 (COCOR_05864); 3-oxoacyl-[acyl-carrier-protein] synthase II: fabF1 (COCOR_02496), fabF (COCOR_02628), fabB (COCOR_05867), nodE (COCOR_06393).
- Alternative to steps 3-4: Acetyl-CoA + Malonyl-[acyl-carrier protein] => Acetoacetyl-[acp]. Acetyl-CoA + Malonyl-[acyl-carrier protein] <=> Acetoacetyl-[acp] + CoA + CO2 (R10707, EC 2.3.1.180). Catalysed by 3-oxoacyl-[acyl-carrier-protein] synthase III: COCOR_00161, fabH3 (COCOR_02624), fabH2 (COCOR_03788), fabH (COCOR_07826), fabH4 (COCOR_07936).

[Further reactions]
- Acetoacetyl-[acp] <=> (3R)-3-Hydroxybutanoyl-[acyl-carrier protein]. (3R)-3-Hydroxybutanoyl-[acyl-carrier protein] + NADP+ <=> Acetoacetyl-[acp] + NADPH + H+ (R04533, EC 1.1.1.100). Catalysed by 3-oxoacyl-[acyl-carrier protein] reductase: ykvO (COCOR_00153), ywfH (COCOR_00865), fabG4 (COCOR_02069), fabG (COCOR_02626), gdhII (COCOR_03532), fabG7 (COCOR_04577), fabG8 (COCOR_05866), fabG3 (COCOR_07830), ygfF (COCOR_07894).
- (3R)-3-Hydroxybutanoyl-[acyl-carrier protein] <=> But-2-enoyl-[acyl-carrier protein]. (3R)-3-Hydroxybutanoyl-[acyl-carrier protein] <=> But-2-enoyl-[acyl-carrier protein] + H2O (R04428, EC 4.2.1.59). Catalysed by 3-hydroxyacyl-[acyl-carrier-protein] dehydratase: fabZ (COCOR_02670).
- Butyryl-[acp] + Malonyl-[acyl-carrier protein] => 3-Oxohexanoyl-[acp]. Butyryl-[acp] + Malonyl-[acyl-carrier protein] <=> 3-Oxohexanoyl-[acp] + CO2 + Acyl-carrier protein (R04952, EC 2.3.1.179, 2.3.1.41). Catalysed by 3-oxoacyl-[acyl-carrier-protein] synthase I: fabF2; 3-oxoacyl-[acyl-carrier-protein] synthase II: fabF1, fabF, fabB, nodE.
- 3-Oxohexanoyl-[acp] <=> (3R)-3-Hydroxyhexanoyl-[acyl-carrier protein]. (3R)-3-Hydroxyhexanoyl-[acyl-carrier protein] + NADP+ <=> 3-Oxohexanoyl-[acp] + NADPH + H+ (R04953, EC 1.1.1.100). Catalysed by 3-oxoacyl-[acyl-carrier protein] reductase: ykvO, ywfH, fabG4, fabG, gdhII, fabG7, fabG8, fabG3, ygfF.
- (3R)-3-Hydroxyhexanoyl-[acyl-carrier protein] <=> trans-Hex-2-enoyl-[acp]. (3R)-3-Hydroxyhexanoyl-[acyl-carrier protein] <=> trans-Hex-2-enoyl-[acp] + H2O (R04954, EC 4.2.1.59). Catalysed by 3-hydroxyacyl-[acyl-carrier-protein] dehydratase: fabZ.
- Hexanoyl-[acp] + Malonyl-[acyl-carrier protein] => 3-Oxooctanoyl-[acp]. Hexanoyl-[acp] + Malonyl-[acyl-carrier protein] <=> 3-Oxooctanoyl-[acp] + CO2 + Acyl-carrier protein (R04957, EC 2.3.1.179, 2.3.1.41). Catalysed by 3-oxoacyl-[acyl-carrier-protein] synthase I: fabF2; 3-oxoacyl-[acyl-carrier-protein] synthase II: fabF1, fabF, fabB, nodE.
- 3-Oxooctanoyl-[acp] <=> (3R)-3-Hydroxyoctanoyl-[acyl-carrier protein]. (3R)-3-Hydroxyoctanoyl-[acyl-carrier protein] + NADP+ <=> 3-Oxooctanoyl-[acp] + NADPH + H+ (R04536, EC 1.1.1.100). Catalysed by 3-oxoacyl-[acyl-carrier protein] reductase: ykvO, ywfH, fabG4, fabG, gdhII, fabG7, fabG8, fabG3, ygfF.
- (3R)-3-Hydroxyoctanoyl-[acyl-carrier protein] <=> trans-Oct-2-enoyl-[acp]. (3R)-3-Hydroxyoctanoyl-[acyl-carrier protein] <=> trans-Oct-2-enoyl-[acp] + H2O (R04537, EC 4.2.1.59). Catalysed by 3-hydroxyacyl-[acyl-carrier-protein] dehydratase: fabZ.
- Octanoyl-[acp] + Malonyl-[acyl-carrier protein] => 3-Oxodecanoyl-[acp]. Octanoyl-[acp] + Malonyl-[acyl-carrier protein] <=> 3-Oxodecanoyl-[acp] + CO2 + Acyl-carrier protein (R04960, EC 2.3.1.179, 2.3.1.41). Catalysed by 3-oxoacyl-[acyl-carrier-protein] synthase I: fabF2; 3-oxoacyl-[acyl-carrier-protein] synthase II: fabF1, fabF, fabB, nodE.
- 3-Oxodecanoyl-[acp] <=> (3R)-3-Hydroxydecanoyl-[acyl-carrier protein]. (3R)-3-Hydroxydecanoyl-[acyl-carrier protein] + NADP+ <=> 3-Oxodecanoyl-[acp] + NADPH (R04534, EC 1.1.1.100). Catalysed by 3-oxoacyl-[acyl-carrier protein] reductase: ykvO, ywfH, fabG4, fabG, gdhII, fabG7, fabG8, fabG3, ygfF.
- (3R)-3-Hydroxydecanoyl-[acyl-carrier protein] <=> trans-Dec-2-enoyl-[acp]. (3R)-3-Hydroxydecanoyl-[acyl-carrier protein] <=> trans-Dec-2-enoyl-[acp] + H2O (R04535, EC 4.2.1.59). Catalysed by 3-hydroxyacyl-[acyl-carrier-protein] dehydratase: fabZ.
- Decanoyl-[acp] + Malonyl-[acyl-carrier protein] => 3-Oxododecanoyl-[acp]. Decanoyl-[acp] + Malonyl-[acyl-carrier protein] <=> 3-Oxododecanoyl-[acp] + CO2 + Acyl-carrier protein (R04963, EC 2.3.1.179, 2.3.1.41). Catalysed by 3-oxoacyl-[acyl-carrier-protein] synthase I: fabF2; 3-oxoacyl-[acyl-carrier-protein] synthase II: fabF1, fabF, fabB, nodE.
- 3-Oxododecanoyl-[acp] <=> (3R)-3-Hydroxydodecanoyl-[acyl-carrier protein]. (3R)-3-Hydroxydodecanoyl-[acyl-carrier protein] + NADP+ <=> 3-Oxododecanoyl-[acp] + NADPH + H+ (R04964, EC 1.1.1.100). Catalysed by 3-oxoacyl-[acyl-carrier protein] reductase: ykvO, ywfH, fabG4, fabG, gdhII, fabG7, fabG8, fabG3, ygfF.
- (3R)-3-Hydroxydodecanoyl-[acyl-carrier protein] <=> trans-Dodec-2-enoyl-[acp]. (3R)-3-Hydroxydodecanoyl-[acyl-carrier protein] <=> trans-Dodec-2-enoyl-[acp] + H2O (R04965, EC 4.2.1.59). Catalysed by 3-hydroxyacyl-[acyl-carrier-protein] dehydratase: fabZ.
- Dodecanoyl-[acyl-carrier protein] + Malonyl-[acyl-carrier protein] => 3-Oxotetradecanoyl-[acp]. Dodecanoyl-[acyl-carrier protein] + Malonyl-[acyl-carrier protein] <=> 3-Oxotetradecanoyl-[acp] + CO2 + Acyl-carrier protein (R04726, EC 2.3.1.179, 2.3.1.41). Catalysed by 3-oxoacyl-[acyl-carrier-protein] synthase I: fabF2; 3-oxoacyl-[acyl-carrier-protein] synthase II: fabF1, fabF, fabB, nodE.
- 3-Oxotetradecanoyl-[acp] <=> (3R)-3-Hydroxytetradecanoyl-[acyl-carrier protein]. (3R)-3-Hydroxytetradecanoyl-[acyl-carrier protein] + NADP+ <=> 3-Oxotetradecanoyl-[acp] + NADPH + H+ (R04566, EC 1.1.1.100). Catalysed by 3-oxoacyl-[acyl-carrier protein] reductase: ykvO, ywfH, fabG4, fabG, gdhII, fabG7, fabG8, fabG3, ygfF.
- (3R)-3-Hydroxytetradecanoyl-[acyl-carrier protein] <=> trans-Tetradec-2-enoyl-[acp]. (3R)-3-Hydroxytetradecanoyl-[acyl-carrier protein] <=> trans-Tetradec-2-enoyl-[acp] + H2O (R04568, EC 4.2.1.59). Catalysed by 3-hydroxyacyl-[acyl-carrier-protein] dehydratase: fabZ.
- Tetradecanoyl-[acp] + Malonyl-[acyl-carrier protein] => 3-Oxohexadecanoyl-[acp]. Tetradecanoyl-[acp] + Malonyl-[acyl-carrier protein] <=> 3-Oxohexadecanoyl-[acp] + CO2 + Acyl-carrier protein (R04968, EC 2.3.1.179, 2.3.1.41). Catalysed by 3-oxoacyl-[acyl-carrier-protein] synthase I: fabF2; 3-oxoacyl-[acyl-carrier-protein] synthase II: fabF1, fabF, fabB, nodE.
- 3-Oxohexadecanoyl-[acp] <=> (3R)-3-Hydroxypalmitoyl-[acyl-carrier protein]. (3R)-3-Hydroxypalmitoyl-[acyl-carrier protein] + NADP+ <=> 3-Oxohexadecanoyl-[acp] + NADPH + H+ (R04543, EC 1.1.1.100). Catalysed by 3-oxoacyl-[acyl-carrier protein] reductase: ykvO, ywfH, fabG4, fabG, gdhII, fabG7, fabG8, fabG3, ygfF.
- (3R)-3-Hydroxypalmitoyl-[acyl-carrier protein] <=> trans-Hexadec-2-enoyl-[acp]. (3R)-3-Hydroxypalmitoyl-[acyl-carrier protein] <=> trans-Hexadec-2-enoyl-[acp] + H2O (R04544, EC 4.2.1.59). Catalysed by 3-hydroxyacyl-[acyl-carrier-protein] dehydratase: fabZ.
- Hexadecanoic acid => Palmitoyl-CoA. ATP + Hexadecanoic acid + CoA <=> AMP + Palmitoyl-CoA + Diphosphate (R01280, EC 6.2.1.3). Catalysed by long-chain-fatty-acid---CoA ligase: lcfB (COCOR_01538), lcfB1 (COCOR_03100), fadD5 (COCOR_04525), fadD2 (COCOR_05103), fadD1 (COCOR_05270).
- Acyl-[acyl-carrier protein] + Malonyl-[acyl-carrier protein] => 3-Oxoacyl-[acyl-carrier protein]. Acyl-[acyl-carrier protein] + Malonyl-[acyl-carrier protein] <=> 3-Oxoacyl-[acyl-carrier protein] + CO2 + Acyl-carrier protein (R02768, EC 2.3.1.179, 2.3.1.41). Catalysed by 3-oxoacyl-[acyl-carrier-protein] synthase I: fabF2; 3-oxoacyl-[acyl-carrier-protein] synthase II: fabF1, fabF, fabB, nodE.
- 3-Oxoacyl-[acyl-carrier protein] <=> (3R)-3-Hydroxyacyl-[acyl-carrier protein]. (3R)-3-Hydroxyacyl-[acyl-carrier protein] + NADP+ <=> 3-Oxoacyl-[acyl-carrier protein] + NADPH + H+ (R02767, EC 1.1.1.100). Catalysed by 3-oxoacyl-[acyl-carrier protein] reductase: ykvO, ywfH, fabG4, fabG, gdhII, fabG7, fabG8, fabG3, ygfF.
- (3R)-3-Hydroxyacyl-[acyl-carrier protein] <=> trans-2,3-Dehydroacyl-[acyl-carrier protein]. (3R)-3-Hydroxyacyl-[acyl-carrier protein] <=> trans-2,3-Dehydroacyl-[acyl-carrier protein] + H2O (R10208, EC 4.2.1.59). Catalysed by 3-hydroxyacyl-[acyl-carrier-protein] dehydratase: fabZ.
- Hexadecanoyl-[acp] + Malonyl-[acyl-carrier protein] => 3-Oxostearoyl-[acp]. Hexadecanoyl-[acp] + Malonyl-[acyl-carrier protein] <=> 3-Oxostearoyl-[acp] + Acyl-carrier protein + CO2 (R07762, EC 2.3.1.179, 2.3.1.41). Catalysed by 3-oxoacyl-[acyl-carrier-protein] synthase I: fabF2; 3-oxoacyl-[acyl-carrier-protein] synthase II: fabF1, fabF, fabB, nodE.
- 3-Oxostearoyl-[acp] <=> (3R)-3-Hydroxyoctadecanoyl-[acyl-carrier protein]. 3-Oxostearoyl-[acp] + NADPH + H+ <=> (3R)-3-Hydroxyoctadecanoyl-[acyl-carrier protein] + NADP+ (R07763, EC 1.1.1.100). Catalysed by 3-oxoacyl-[acyl-carrier protein] reductase: ykvO, ywfH, fabG4, fabG, gdhII, fabG7, fabG8, fabG3, ygfF.
- (3R)-3-Hydroxyoctadecanoyl-[acyl-carrier protein] <=> (2E)-Octadecenoyl-[acp]. (3R)-3-Hydroxyoctadecanoyl-[acyl-carrier protein] <=> (2E)-Octadecenoyl-[acp] + H2O (R07764, EC 2.3.1.-, 4.2.1.-). Catalysed by 3-hydroxyacyl-[acyl-carrier-protein] dehydratase: fabZ.
- Long-chain fatty acid => Long-chain acyl-CoA. ATP + Long-chain fatty acid + CoA <=> AMP + Diphosphate + Long-chain acyl-CoA (R00390, EC 6.2.1.3). Catalysed by long-chain-fatty-acid---CoA ligase: lcfB, lcfB1, fadD5, fadD2, fadD1.

[Other genes on the map]
- acpP (COCOR_02627): acyl carrier protein [K02078]
- COCOR_05852: putative acyl carrier protein [K02078]
- acpP1 (COCOR_05853): acyl carrier protein [K02078]
- acp (COCOR_07207): acyl carrier protein [K02078]

[Modules complete in this genome]
- beta-Oxidation, acyl-CoA synthesis (M00086)
- Fatty acid biosynthesis, initiation (M00082)
